Lipid metabolism > phytosterols > campesterol synthesis > sterol delta7 reductase
Arabidopsis thaliana, MapMan bin assignment (Mercator4 X4, Ensembl Plants 39)

Identifier: 5.5.1.6
Parent bin: Lipid metabolism > phytosterols > campesterol synthesis

Genes assigned to this bin (1):
- DWF5 (Ergosterol biosynthesis ERG4/ERG24 family)
